Pinene, camphor and geraniol degradation - Hymenobacter swuensis
KEGG pathway hsw00907
Organism: Hymenobacter swuensis (Prokaryotes > Bacteria > Bacteroidota > Hymenobacter)
The steps and any description are KEGG's general ones. This genome's genes are matched to them by orthology.
Class: Metabolism > Metabolism of terpenoids and polyketides

[Reactions]
  3-Hydroxy-3-(4-methylpent-3-en-1-yl)glutaryl-CoA => 7-Methyl-3-oxo-6-octenoyl-CoA. 3-Hydroxy-3-(4-methylpent-3-en-1-yl)glutaryl-CoA <=> 7-Methyl-3-oxo-6-octenoyl-CoA + Acetate (R08090, EC 4.1.3.4). Catalysed by hydroxymethylglutaryl-CoA lyase: Hsw_2002.
  7-Methyl-3-oxo-6-octenoyl-CoA => 5-Methylhex-4-enoyl-CoA. 7-Methyl-3-oxo-6-octenoyl-CoA + CoA <=> 5-Methylhex-4-enoyl-CoA + Acetyl-CoA (R08091, EC 2.3.1.16). Catalysed by acetyl-CoA acyltransferase: Hsw_0378.
  5-Methyl-3-oxo-4-hexenoyl-CoA => 3-Methylcrotonyl-CoA. 5-Methyl-3-oxo-4-hexenoyl-CoA + CoA <=> 3-Methylcrotonyl-CoA + Acetyl-CoA (R08095, EC 2.3.1.16). Catalysed by acetyl-CoA acyltransferase: Hsw_0378.
